Phosphate and sulfur in Starkeya novella DSM 506
Subsystem of EMBL GEMs Starkeya novella DSM 506, a genome-scale metabolic model of Starkeya novella DSM 506. It holds 8 reactions and 2 genes.
The model file names no subsystems; reactions are grouped by the subsystem or pathway that their identifiers have in BiGG, VMH, KEGG or MetaCyc, so a group may be only a fragment of its pathway.

1. FMN dependent monooxygenase  ethanesulfonate
   O2 + Ethanesulfonate + Flavin mononucleotide reduced -> Acetaldehyde + FMN + H+ + H2O + Sulfite  (cytosol)
   Genes: WP_013165687.1

2. Sulfite reductase  NADPH2, EC 1.8.1.2
   4 H+ + 3 NADPH + Sulfite -> 3 H2O + Hydrogen sulfide + 3 NADP+  (cytosol)
   Genes: WP_013165243.1

3. FmnRD dependent monooxygenase  methanesulfonate
   Methanesulfonate + O2 + Flavin mononucleotide reduced -> Formaldehyde + FMN + H+ + H2O + Sulfite  (cytosol)
   Genes: WP_013165687.1

4. FMN dependent monooxygenase  butanesulfonate
   O2 + Butanesulfonate + Flavin mononucleotide reduced -> Butanal + FMN + H+ + H2O + Sulfite  (cytosol)
   Genes: WP_013165687.1

5. FMN dependent monooxygenase  hexanesulfonate
   O2 + Flavin mononucleotide reduced + Hexanesulfonate -> FMN + H+ + H2O + Sulfite + Hexanal  (cytosol)
   Genes: WP_013165687.1

6. FMN dependent monooxygenase  taurine
   O2 + Taurine + Flavin mononucleotide reduced -> FMN + H+ + H2O + Sulfite + Aminoacetaldehyde  (cytosol)
   Genes: WP_013165687.1

7. FMN dependent monooxygenase  sulfoacetate
   O2 + Flavin mononucleotide reduced + Sulfoacetate -> FMN + Glyoxylate + H+ + H2O + Sulfite  (cytosol)
   Genes: WP_013165687.1

8. FMN dependent monooxygenase  isethionate
   O2 + Flavin mononucleotide reduced + Isethionate -> FMN + Glycolaldehyde + H+ + H2O + Sulfite  (cytosol)
   Genes: WP_013165687.1

Genes: WP_013165687.1, WP_013165243.1